Galactose metabolism in Mycobacterium rhizamassiliense

Class: Carbohydrate metabolism. Proteins placed by automatic annotation (unreviewed entries).

Member: UDP-glucose--hexose-1-phosphate uridylyltransferase (EC 2.7.7.12). Genes: MRAB57_743 (A0A2U3NN62)
  alpha-D-galactose 1-phosphate + UDP-alpha-D-glucose = alpha-D-glucose 1-phosphate + UDP-alpha-D-galactose [RHEA:13989]
